AMP biosynthesis via salvage pathway in Sulfoacidibacillus thermotolerans

Class: Purine metabolism. Proteins placed by automatic annotation (unreviewed entries).

Sub-pathway: AMP from ADP
Step 1 of 1: adenylate kinase (EC 2.7.4.3). Genes: adk (BM613_00615, A0A2U3DBI3)
  AMP + ATP = 2 ADP [RHEA:12973]

Sub-pathway: AMP from adenine
Step 1 of 1: adenine phosphoribosyltransferase (EC 2.4.2.7). Genes: apt (BM613_03150, A0A2U3DB68)
  AMP + diphosphate = 5-phospho-alpha-D-ribose 1-diphosphate + adenine [RHEA:16609]
